Pathway: Ether lipid metabolism - Escherichia fergusonii
KEGG pathway efe00565
Organism: Escherichia fergusonii (Prokaryotes > Bacteria > Enterobacteria > Escherichia)
Genes are placed on KEGG's reference pathway by orthology. The organism may not use every step.
Class: Metabolism > Lipid metabolism

Reactions
- O-1-Alk-1-enyl-2-acyl-sn-glycero-3-phosphoethanolamine => 1-(1-Alkenyl)-sn-glycero-3-phosphoethanolamine. O-1-Alk-1-enyl-2-acyl-sn-glycero-3-phosphoethanolamine + H2O <=> 1-(1-Alkenyl)-sn-glycero-3-phosphoethanolamine + Carboxylate (R07379, EC 3.1.1.4). Catalysed by phospholipase A1/A2: pldA (EFER_3681).
- 1-Radyl-2-acyl-sn-glycero-3-phosphocholine => 1-Organyl-2-lyso-sn-glycero-3-phosphocholine. 1-Radyl-2-acyl-sn-glycero-3-phosphocholine + H2O <=> 1-Organyl-2-lyso-sn-glycero-3-phosphocholine + Carboxylate (R07387, EC 3.1.1.4). Catalysed by phospholipase A1/A2: pldA.
